A KEGG organism pathway
Organism: Shewanella oncorhynchi (Prokaryotes > Bacteria > other Gammaproteobacteria > Shewanella)
Genes are placed on KEGG's reference pathway by orthology. The organism may not use every step.

Reaction sequence 1:
(1) L-Glutamate => L-Glutamyl 5-phosphate. ATP + L-Glutamate <=> ADP + L-Glutamyl 5-phosphate (R00239, EC 2.7.2.11). Catalysed by glutamate 5-kinase: proB (RA178_04920), proB (RA178_21650).
(2) L-Glutamyl 5-phosphate => L-Glutamate 5-semialdehyde. L-Glutamate 5-semialdehyde + Orthophosphate + NADP+ <=> L-Glutamyl 5-phosphate + NADPH + H+ (R03313, EC 1.2.1.41). Catalysed by glutamate-5-semialdehyde dehydrogenase: RA178_04925, RA178_21655.
(3) L-Glutamate 5-semialdehyde <=> (S)-1-Pyrroline-5-carboxylate. L-Glutamate 5-semialdehyde <=> (S)-1-Pyrroline-5-carboxylate + H2O (R03314). Non-enzymatic.
(4) (S)-1-Pyrroline-5-carboxylate <=> L-Proline. L-Proline + NADP+ <=> (S)-1-Pyrroline-5-carboxylate + NADPH + H+ (R01251, EC 1.5.1.2). Catalysed by pyrroline-5-carboxylate reductase: proC (RA178_06815).

Reaction sequence 2:
(1) L-Proline => (S)-1-Pyrroline-5-carboxylate. L-Proline + Quinone <=> (S)-1-Pyrroline-5-carboxylate + Hydroquinone (R01253, EC 1.5.5.2). Catalysed by RHH-type transcriptional regulator, proline utilization regulon repressor / proline dehydrogenase / delta 1-pyrroline-5-carboxylate dehydrogenase: putA (RA178_04295).
(2) (S)-1-Pyrroline-5-carboxylate <=> L-Glutamate 5-semialdehyde. L-Glutamate 5-semialdehyde <=> (S)-1-Pyrroline-5-carboxylate + H2O (R03314). Non-enzymatic.
(3) L-Glutamate 5-semialdehyde => L-Glutamate. L-Glutamate 5-semialdehyde + NADP+ + H2O <=> L-Glutamate + NADPH + H+ (R13148, EC 1.2.1.88). Catalysed by RHH-type transcriptional regulator, proline utilization regulon repressor / proline dehydrogenase / delta 1-pyrroline-5-carboxylate dehydrogenase: putA.

Reaction sequence 3 (genes listed for only part of it):
(1) L-Arginine => N2-Succinyl-L-arginine. Succinyl-CoA + L-Arginine <=> CoA + N2-Succinyl-L-arginine (R00832, EC 2.3.1.109). Catalysed by arginine N-succinyltransferase: astA (RA178_18935).
(2) N2-Succinyl-L-arginine => N2-Succinyl-L-ornithine. N2-Succinyl-L-arginine + 2 H2O <=> N2-Succinyl-L-ornithine + CO2 + 2 Ammonia (R04189, EC 3.5.3.23). Catalysed by succinylarginine dihydrolase: astB (RA178_10045).
(3) N2-Succinyl-L-ornithine => N-Succinyl-L-glutamate 5-semialdehyde. Reaction R04217. No gene is listed for this step.
(4) N-Succinyl-L-glutamate 5-semialdehyde => N-Succinyl-L-glutamate. N-Succinyl-L-glutamate 5-semialdehyde + NAD+ + H2O <=> N-Succinyl-L-glutamate + NADH + H+ (R05049, EC 1.2.1.71). Catalysed by succinylglutamic semialdehyde dehydrogenase: astD (RA178_18930).
(5) N-Succinyl-L-glutamate => L-Glutamate. N-Succinyl-L-glutamate + H2O <=> L-Glutamate + Succinate (R00411, EC 3.5.1.96). Catalysed by succinylglutamate desuccinylase: astE (RA178_11760).

Reaction sequence 4 (genes listed for only part of it):
(1) L-Arginine => Agmatine. L-Arginine <=> Agmatine + CO2 (R00566, EC 4.1.1.19). Catalysed by arginine decarboxylase: speA (RA178_13570).
(2) Agmatine => Putrescine. Reaction R01157. No gene is listed for this step.
(3) New starting compound: S-Adenosyl-L-methionine => S-Adenosylmethioninamine. S-Adenosyl-L-methionine + H+ <=> S-Adenosylmethioninamine + CO2 (R00178, EC 4.1.1.50). Catalysed by S-adenosylmethionine decarboxylase: RA178_13565.
(4) S-Adenosylmethioninamine + Putrescine => Spermidine. S-Adenosylmethioninamine + Putrescine <=> 5'-Methylthioadenosine + Spermidine (R01920, EC 2.5.1.16). Catalysed by spermidine synthase: RA178_04345.

Reaction sequence 5 (genes listed for only part of it):
(1) Putrescine => gamma-L-Glutamylputrescine. Reaction R07414. No gene is listed for this step.
(2) gamma-L-Glutamylputrescine => gamma-Glutamyl-gamma-aminobutyraldehyde. gamma-L-Glutamylputrescine + H2O + Oxygen <=> gamma-Glutamyl-gamma-aminobutyraldehyde + Ammonia + Hydrogen peroxide (R07415, EC 1.4.3.-). Catalysed by gamma-glutamylputrescine oxidase: RA178_10770, RA178_16465, RA178_16505.
(3) gamma-Glutamyl-gamma-aminobutyraldehyde => 4-(L-gamma-Glutamylamino)butanoate. gamma-Glutamyl-gamma-aminobutyraldehyde + NAD+ + H2O <=> 4-(L-gamma-Glutamylamino)butanoate + NADH + H+ (R07417, EC 1.2.1.99). Catalysed by 4-(gamma-glutamylamino)butanal dehydrogenase: RA178_16530. Alternatively: gamma-Glutamyl-gamma-aminobutyraldehyde + NADP+ + H2O <=> 4-(L-gamma-Glutamylamino)butanoate + NADPH + H+ (R07418, EC 1.2.1.99). Catalysed by 4-(gamma-glutamylamino)butanal dehydrogenase: RA178_16530.
(4) 4-(L-gamma-Glutamylamino)butanoate => 4-Aminobutanoate. Reaction R07419. No gene is listed for this step.

Further reactions:
- (S)-1-Pyrroline-5-carboxylate <=> L-Proline. L-Proline + NAD+ <=> (S)-1-Pyrroline-5-carboxylate + NADH + H+ (R01248, EC 1.5.1.2). Catalysed by pyrroline-5-carboxylate reductase: proC.
- L-Ornithine => Putrescine. L-Ornithine <=> Putrescine + CO2 (R00670, EC 4.1.1.17). Catalysed by ornithine decarboxylase: RA178_02535, speF (RA178_20610).
- 4-Guanidinobutanamide => 4-Guanidinobutanoate. 4-Guanidinobutanamide + H2O <=> 4-Guanidinobutanoate + Ammonia (R03180, EC 3.5.1.4). Catalysed by amidase: RA178_06035.
- Agmatine => N-Carbamoylputrescine. Agmatine + H2O <=> N-Carbamoylputrescine + Ammonia (R01416, EC 3.5.3.12). Catalysed by agmatine deiminase: aguA (RA178_06040).
- Putrescine => N-Acetylputrescine. Acetyl-CoA + Putrescine <=> CoA + N-Acetylputrescine (R01154, EC 2.3.1.57). Catalysed by diamine N-acetyltransferase: RA178_09695.
- Creatinine => N-Methylhydantoin. Creatinine + H2O <=> N-Methylhydantoin + Ammonia (R02922, EC 3.5.4.21). Catalysed by cytosine/creatinine deaminase: RA178_06545.
- L-Glutamate 5-semialdehyde => L-Glutamate. L-Glutamate 5-semialdehyde + NAD+ + H2O <=> L-Glutamate + NADH + H+ (R00245, EC 1.2.1.88). Catalysed by RHH-type transcriptional regulator, proline utilization regulon repressor / proline dehydrogenase / delta 1-pyrroline-5-carboxylate dehydrogenase: putA.
- (S)-1-Pyrroline-5-carboxylate => L-Glutamate. (S)-1-Pyrroline-5-carboxylate + NAD+ + 2 H2O <=> L-Glutamate + NADH + H+ (R00707, EC 1.2.1.88). Catalysed by RHH-type transcriptional regulator, proline utilization regulon repressor / proline dehydrogenase / delta 1-pyrroline-5-carboxylate dehydrogenase: putA.
- L-1-Pyrroline-3-hydroxy-5-carboxylate => Hydroxyproline. Hydroxyproline + NAD+ <=> L-1-Pyrroline-3-hydroxy-5-carboxylate + NADH + H+ (R03291, EC 1.5.1.2). Catalysed by pyrroline-5-carboxylate reductase: proC.
- L-1-Pyrroline-3-hydroxy-5-carboxylate => Hydroxyproline. Hydroxyproline + NADP+ <=> L-1-Pyrroline-3-hydroxy-5-carboxylate + NADPH + H+ (R03293, EC 1.5.1.2). Catalysed by pyrroline-5-carboxylate reductase: proC.
- L-4-Hydroxyglutamate semialdehyde => L-erythro-4-Hydroxyglutamate. L-erythro-4-Hydroxyglutamate + NADH + H+ <=> L-4-Hydroxyglutamate semialdehyde + NAD+ + H2O (R05051, EC 1.2.1.88). Catalysed by RHH-type transcriptional regulator, proline utilization regulon repressor / proline dehydrogenase / delta 1-pyrroline-5-carboxylate dehydrogenase: putA.
- L-erythro-4-Hydroxyglutamate => (4R)-4-Hydroxy-2-oxoglutarate. L-erythro-4-Hydroxyglutamate + 2-Oxoglutarate <=> (4R)-4-Hydroxy-2-oxoglutarate + L-Glutamate (R05052, EC 2.6.1.1). Catalysed by aspartate aminotransferase: RA178_11140.
- L-1-Pyrroline-3-hydroxy-5-carboxylate => L-erythro-4-Hydroxyglutamate. L-1-Pyrroline-3-hydroxy-5-carboxylate + NAD+ + 2 H2O <=> L-erythro-4-Hydroxyglutamate + NADH + H+ (R04444, EC 1.2.1.88). Catalysed by RHH-type transcriptional regulator, proline utilization regulon repressor / proline dehydrogenase / delta 1-pyrroline-5-carboxylate dehydrogenase: putA.
- L-1-Pyrroline-3-hydroxy-5-carboxylate => L-erythro-4-Hydroxyglutamate. L-1-Pyrroline-3-hydroxy-5-carboxylate + NADP+ + 2 H2O <=> L-erythro-4-Hydroxyglutamate + NADPH + H+ (R04445, EC 1.2.1.88). Catalysed by RHH-type transcriptional regulator, proline utilization regulon repressor / proline dehydrogenase / delta 1-pyrroline-5-carboxylate dehydrogenase: putA.
- Peptide => L-Proline. Peptide + H2O <=> L-Proline + Peptide (R00135, EC 3.4.11.5). Catalysed by proline iminopeptidase: RA178_01755.

Name of this pathway: Arginine and proline metabolism - Shewanella oncorhynchi
KEGG pathway sog00330
Class: Metabolism > Amino acid metabolism

Modules complete in this genome:
- Proline biosynthesis, glutamate => proline (M00015)
- Proline degradation, proline => glutamate (M00970)
